Protein biosynthesis > ribosome biogenesis > large ribosomal subunit (LSU) > LSU proteome > component RPL18
Saccharum spontaneum, MapMan bin assignment (PLAZA 5.0)

Identifier: 17.1.2.1.18
Parent bin: Protein biosynthesis > ribosome biogenesis > large ribosomal subunit (LSU) > LSU proteome

Genes assigned to this bin (15):
- Sspon.01G0009320-1A
- Sspon.01G0009320-1P
- Sspon.01G0009320-2B
- Sspon.02G0001150-1A
- Sspon.02G0001150-1P
- Sspon.02G0001150-2B
- Sspon.02G0001150-2P
- Sspon.02G0001150-3C
- Sspon.02G0001150-4D
- Sspon.07G0012580-1A
- Sspon.07G0012580-1T
- Sspon.07G0012580-2B
- Sspon.07G0012580-3C
- Sspon.07G0012580-4D
- Sspon.07G0032650-1C
